RNA biosynthesis > RNA polymerase II-dependent transcription > transcription co-activation > SAGA complex > DUB histone deubiquitinating module > component UBP22
Solanum tuberosum, MapMan bin assignment (PLAZA 5.0)

Identifier: 15.3.4.3.2.2
Parent bin: RNA biosynthesis > RNA polymerase II-dependent transcription > transcription co-activation > SAGA complex > DUB histone deubiquitinating module

Genes assigned to this bin (1):
- PGSC0003DMG400014785
